Membrane Metabolism in Actinoalloteichus cyanogriseus NRRL B 2194
Subsystem of EMBL GEMs Actinoalloteichus cyanogriseus NRRL B 2194, a genome-scale metabolic model of Actinoalloteichus cyanogriseus NRRL B 2194. It holds 9 reactions and 7 genes.
The model file names no subsystems; reactions are grouped by the subsystem or pathway that their identifiers have in BiGG, VMH, KEGG or MetaCyc, so a group may be only a fragment of its pathway.

1. FASm220
   3 H+ + (S)-Methylmalonyl-CoA + 2 NADPH + Arachidic acid => CO2 + CoA + H2O + 2 NADP+ + Methyl behenic acid  (cytosol)
   Genes: WP_081895290.1

2. FASm240
   3 H+ + (S)-Methylmalonyl-CoA + 2 NADPH + Methyl behenic acid => CO2 + CoA + H2O + 2 NADP+ + Dimethyl lignoceric acid  (cytosol)
   Genes: WP_081895290.1

3. FASm260
   3 H+ + (S)-Methylmalonyl-CoA + 2 NADPH + Dimethyl lignoceric acid => CO2 + CoA + H2O + 2 NADP+ + Tri-methyl hexacosanoate  (cytosol)
   Genes: WP_081895290.1

4. FASm280
   3 H+ + (S)-Methylmalonyl-CoA + 2 NADPH + Tri-methyl hexacosanoate => CO2 + CoA + H2O + 2 NADP+ + Tetra-methyl octacosanoate  (cytosol)
   Genes: WP_081895290.1

5. PDIMAS
   2 H+ + 2 Tetra-methyl octacosanoate + Phthiocerol A => 2 H2O + Phthiocerol dimycocerosate A (Mtb)  (cytosol)

6. PREPTHS
   14 H+ + 2 Malonyl-CoA + 2 (S)-Methylmalonyl-CoA + 10 NADPH + Eicosanoyl-ACP (n-C20:0) => 2 CO2 + 4 CoA + 5 H2O + 10 NADP+ + Phthiocerol precursor bound ACP  (cytosol)
   Genes: WP_030226717.1 and WP_030228373.1 and WP_043509681.1 and WP_081895384.1 and WP_081895414.1

7. PREPHACPH
   H2O + Phthiocerol precursor bound ACP => Acyl carrier protein + H+ + Phthiocerol precursor  (cytosol)
   Genes: WP_051314439.1

8. PHTHDLS
   H+ + Phthiocerol precursor => CO2 + Phthiodolone  (cytosol)

9. PHTHS
   S-Adenosyl-L-methionine + NADPH + Phthiodolone => S-Adenosyl-L-homocysteine + NADP+ + Phthiocerol A  (cytosol)